Organism: Roseobacter ponti. Proteins placed by automatic annotation (unreviewed entries).

Sub-pathway: sulfite from sulfate
Step 1 of 3: sulfate adenylyltransferase (EC 2.7.7.4); adenylyl-sulfate kinase (EC 2.7.1.25). Genes: cysC (G3256_08605, A0A858SZV3)
  sulfate + ATP + H(+) = adenosine 5'-phosphosulfate + diphosphate [RHEA:18133]
  adenosine 5'-phosphosulfate + ATP = 3'-phosphoadenylyl sulfate + ADP + H(+) [RHEA:24152]

Pathway: hydrogen sulfide biosynthesis (sulfur metabolism) in Roseobacter ponti.
